MapMan bin: Cell cycle organisation > organelle division > plastid division > regulatory protein (GC1/SulA)
Species: Triticum dicoccoides
Database: MapMan bin assignment (PLAZA 5.0)
Identifier: 13.6.1.5
Parent bin: Cell cycle organisation > organelle division > plastid division

Genes assigned to this bin (1):
- TRIDC6BG068050
